# RNA degradation - Halohasta litchfieldiae
KEGG pathway hae03018
Organism: Halohasta litchfieldiae (Prokaryotes > Archaea > Methanobacteriota > Halohasta)
Genes are placed on KEGG's reference pathway by orthology. The organism may not use every step.
Only part of this genome's gene assignments is listed here.
Class: Genetic Information Processing > Folding, sorting and degradation

The correct processing, quality control and turnover of cellular RNA molecules are critical to many aspects in the expression of genetic information. In eukaryotes, two major pathways of mRNA decay exist and both pathways are initiated by poly(A) shortening of the mRNA. In the 5' to 3' pathway, this is followed by decapping which then permits the 5' to 3' exonucleolytic degradation of transcripts. In the 3' to 5' pathway, the exosome, a large multisubunit complex, plays a key role. The exosome exists in archaeal cells, too. In bacteria, endoribonuclease E, a key enzyme involved in RNA decay and processing, organizes a protein complex called degradosome. RNase E or R interacts with the phosphate-dependent exoribonuclease polynucleotide phosphorylase, DEAD-box helicases, and additional factors in the RNA-degrading complex.

Genes
* halTADL_1191: polyphosphate kinase [K00937; EC 2.7.4.1]
* halTADL_2780: enolase [K01689; EC 4.2.1.11]
* halTADL_0092: thermosome [K04077; EC 5.6.1.7]
* halTADL_1928: thermosome [K04077; EC 5.6.1.7]
* halTADL_3279: thermosome [K04077; EC 5.6.1.7]
* halTADL_0664: ribonuclease R [K12573; EC 3.1.13.1]
* halTADL_2415: ribonuclease J [K12574; EC 3.1.-.-]
